# Integrated stress response (ISR) signaling pathway - Limulus polyphemus (Atlantic horseshoe crab)
KEGG pathway lpol04156
Organism: Limulus polyphemus (Atlantic horseshoe crab) (Eukaryotes > Animals > other Arthropods > Chelicerates)
The steps and any description are KEGG's general ones. This genome's genes are matched to them by orthology.
Class: Cellular Processes > Cell growth and death

Genes:
  Hsc70-3 (106459824): LOW QUALITY PROTEIN: heat shock 70 kDa protein cognate 3-like [K09490; EC 5.6.1.10]
  PEK (106478487): eukaryotic translation initiation factor 2-alpha kinase-like [K08860; EC 2.7.11.1]
  Gcn2 (106457628): eIF-2-alpha kinase GCN2-like [K16196; EC 2.7.11.1]
  106462692: gamma-aminobutyric acid receptor-associated protein isoform X1 [K08341]
  106463067: gamma-aminobutyric acid receptor-associated protein-like [K08341]
  106465036: gamma-aminobutyric acid receptor-associated protein-like [K08341]
  106478242: gamma-aminobutyric acid receptor-associated protein-like [K08341]
  106475997: heat shock protein HSP 90-alpha-like [K04079]
  Chchd2 (106461981): coiled-coil-helix-coiled-coil-helix domain-containing protein 2-like isoform X1 [K22758]
  106458120: metalloendopeptidase OMA1, mitochondrial-like [K23010; EC 3.4.24.-]
  106471332: lon protease homolog, mitochondrial-like [K08675; EC 3.4.21.53]
  106478168: eukaryotic translation initiation factor 2-alpha kinase 1-like isoform X1 [K16194; EC 2.7.11.1]
  106456923: eukaryotic translation initiation factor 2 subunit 1-like [K03237]
  106468052: eukaryotic translation initiation factor 2 subunit 1-like isoform X1 [K03237]
  eIF2beta (106463100): eukaryotic translation initiation factor 2 subunit 2-like [K03238]
  eIF2gamma (106474826): LOW QUALITY PROTEIN: eukaryotic translation initiation factor 2 subunit 3-like [K03242]
  eIF2Balpha (106478351): translation initiation factor eIF-2B subunit alpha-like [K03239]
  eIF2Bbeta (106472245): translation initiation factor eIF-2B subunit beta-like [K03754]
  eIF2Bgamma (106473205): translation initiation factor eIF-2B subunit gamma-like [K03241]
  eIF2Bdelta (106470946): translation initiation factor eIF-2B subunit delta-like isoform X2 [K03680]
  eIF2Bepsilon (106474881): translation initiation factor eIF-2B subunit epsilon-like [K03240]
  KEF74_t20 (64985770): tRNA-Met [K14230]
  106459509: serine/threonine-protein phosphatase alpha-3 isoform-like isoform X1 [K06269; EC 3.1.3.16]
  106460950: serine/threonine-protein phosphatase PP1-beta catalytic subunit [K06269; EC 3.1.3.16]
  106461339: serine/threonine-protein phosphatase alpha-2 isoform-like isoform X2 [K06269; EC 3.1.3.16]
  106465687: serine/threonine-protein phosphatase alpha-2 isoform-like [K06269; EC 3.1.3.16]
  106465910: serine/threonine-protein phosphatase alpha-3 isoform-like [K06269; EC 3.1.3.16]
  106466486: serine/threonine-protein phosphatase PP1-beta catalytic subunit-like [K06269; EC 3.1.3.16]
  106469622: serine/threonine-protein phosphatase PP1-gamma catalytic subunit-like [K06269; EC 3.1.3.16]
  106470395: serine/threonine-protein phosphatase PP1-gamma catalytic subunit [K06269; EC 3.1.3.16]
  106472325: serine/threonine-protein phosphatase PP1-2-like isoform X1 [K06269; EC 3.1.3.16]
  Hsc70-5 (106470178): stress-70 protein, mitochondrial-like [K04043]
  106460230: 60 kDa heat shock protein, mitochondrial-like [K04077; EC 5.6.1.7]
  106464972: 60 kDa heat shock protein, mitochondrial-like [K04077; EC 5.6.1.7]
  106472238: growth factor receptor-bound protein 14-like isoform X1 [K20064]
  106468498: serine/threonine-protein kinase mTOR-like [K07203; EC 2.7.11.1]
  raptor (106465361): regulatory-associated protein of mTOR-like [K07204]
  Lst8 (106475100): target of rapamycin complex subunit lst8-like isoform X1 [K08266]
  106463532: telomere length regulation protein TEL2 homolog isoform X1 [K11137]
  Tti1 (106469044): TELO2-interacting protein 1 homolog [K20403]
  106461318: putative glutathione-specific gamma-glutamylcyclotransferase 2 [K07232; EC 4.3.2.7]
  106472223: putative glutathione-specific gamma-glutamylcyclotransferase 2 [K07232; EC 4.3.2.7]
